N(7)-methylguanine-tRNA biosynthesis in Fusarium mexicanum

Class: tRNA modification. Proteins placed by automatic annotation (unreviewed entries).

Member: tRNA (guanine(46)-N(7))-methyltransferase (EC 2.1.1.33). Genes: TRM8 (FMEXI_1304, A0A8H5JII8)
  guanosine(46) in tRNA + S-adenosyl-L-methionine = N(7)-methylguanosine(46) in tRNA + S-adenosyl-L-homocysteine [RHEA:42708]
Other members. Genes: FMEXI_8848 (A0A8H5IMX5)
